A KEGG organism pathway
Organism: Paenarthrobacter sp. GOM3 (Prokaryotes > Bacteria > Actinomycetota > Paenarthrobacter)
Derived from the reference map by orthology, which does not show that the pathway is active here.

Reaction sequence 1 (genes listed for only part of it):
1. Chorismate <=> Isochorismate (R01717, EC 5.4.4.2). Catalysed by menaquinone-specific isochorismate synthase: IRJ34_15570.
2. Isochorismate => 2-Succinyl-5-enolpyruvyl-6-hydroxy-3-cyclohexene-1-carboxylate. Isochorismate + 2-Oxoglutarate <=> 2-Succinyl-5-enolpyruvyl-6-hydroxy-3-cyclohexene-1-carboxylate + CO2 (R08165, EC 2.2.1.9). Catalysed by 2-succinyl-5-enolpyruvyl-6-hydroxy-3-cyclohexene-1-carboxylate synthase: menD (IRJ34_15590).
3. 2-Succinyl-5-enolpyruvyl-6-hydroxy-3-cyclohexene-1-carboxylate => (1R,6R)-6-Hydroxy-2-succinylcyclohexa-2,4-diene-1-carboxylate. Reaction R08166. No gene is listed for this step.
4. (1R,6R)-6-Hydroxy-2-succinylcyclohexa-2,4-diene-1-carboxylate => 2-Succinylbenzoate. 2-Succinylbenzoate + H2O <=> (1R,6R)-6-Hydroxy-2-succinylcyclohexa-2,4-diene-1-carboxylate (R04031, EC 4.2.1.113). Catalysed by o-succinylbenzoate synthase: IRJ34_15600.
5. 2-Succinylbenzoate => 2-Succinylbenzoyl-CoA. ATP + 2-Succinylbenzoate + CoA <=> AMP + Diphosphate + 2-Succinylbenzoyl-CoA (R04030, EC 6.2.1.26). Catalysed by o-succinylbenzoate---CoA ligase: IRJ34_16070.
6. 2-Succinylbenzoyl-CoA <=> 1,4-Dihydroxy-2-naphthoyl-CoA. 2-Succinylbenzoyl-CoA <=> 1,4-Dihydroxy-2-naphthoyl-CoA + H2O (R07263, EC 4.1.3.36). Catalysed by naphthoate synthase: IRJ34_16065.
7. 1,4-Dihydroxy-2-naphthoyl-CoA => 1,4-Dihydroxy-2-naphthoate. Reaction R07262. No gene is listed for this step.
8. 1,4-Dihydroxy-2-naphthoate + all-trans-Polyprenyl diphosphate => Demethylmenaquinol. all-trans-Polyprenyl diphosphate + 1,4-Dihydroxy-2-naphthoate <=> Demethylmenaquinol + Diphosphate + CO2 (R10757, EC 2.5.1.74). Catalysed by 1,4-dihydroxy-2-naphthoate polyprenyltransferase: IRJ34_16075.
9. Demethylmenaquinol => Menaquinol. Demethylmenaquinol + S-Adenosyl-L-methionine <=> Menaquinol + S-Adenosyl-L-homocysteine (R09736, EC 2.1.1.163). Catalysed by demethylmenaquinone methyltransferase / 2-methoxy-6-polyprenyl-1,4-benzoquinol methylase: IRJ34_15565.

Further reactions:
2-Methoxy-6-all-trans-polyprenyl-1,4-benzoquinol => 5-Methoxy-2-methyl-3-(all-trans-polyprenyl)benzene-1,4-diol. S-Adenosyl-L-methionine + 2-Methoxy-6-all-trans-polyprenyl-1,4-benzoquinol <=> S-Adenosyl-L-homocysteine + 5-Methoxy-2-methyl-3-(all-trans-polyprenyl)benzene-1,4-diol (R09737, EC 2.1.1.201). Catalysed by demethylmenaquinone methyltransferase / 2-methoxy-6-polyprenyl-1,4-benzoquinol methylase: IRJ34_15565.
Phylloquinone => Phylloquinol. Phylloquinone + NADH + H+ <=> Phylloquinol + NAD+ (R03816, EC 1.6.5.2). Catalysed by NAD(P)H dehydrogenase (quinone): IRJ34_09510; NAD(P)H dehydrogenase (quinone): IRJ34_01710.
Menaquinone => Menaquinol. Menaquinone + H+ + NADH <=> Menaquinol + NAD+ (R02964, EC 1.6.5.2). Catalysed by NAD(P)H dehydrogenase (quinone): IRJ34_09510; NAD(P)H dehydrogenase (quinone): IRJ34_01710.
2-Polyprenyl-6-methoxy-1,4-benzoquinone + S-Adenosyl-L-methionine <=> 2-Polyprenyl-3-methyl-6-methoxy-1,4-benzoquinone + S-Adenosyl-L-homocysteine (R08774). Catalysed by demethylmenaquinone methyltransferase / 2-methoxy-6-polyprenyl-1,4-benzoquinol methylase: IRJ34_15565.

Compounds on the reference map, across all species:
L-Tyrosine; 4-Hydroxybenzoate; p-Coumaroyl-CoA; Chorismate; Geranyl diphosphate; Geranylgeranyl diphosphate; Ubiquinol; Ubiquinone; trans-Cinnamate; Homogentisate; 4-Coumarate; Menaquinone; Isochorismate; 3-(4-Hydroxyphenyl)pyruvate; Phylloquinone; alpha-Tocopherol; gamma-Tocopherol; 2-Succinylbenzoate; 4-Hydroxybenzoyl-CoA; 2-Succinylbenzoyl-CoA; Phylloquinol; 1,4-Dihydroxy-2-naphthoate; (R)-3-(4-Hydroxyphenyl)lactate; 4-(beta-D-Glucosyloxy)benzoate; all-trans-Nonaprenyl diphosphate; Phytyl diphosphate; 2-Polyprenylphenol; (1R,6R)-6-Hydroxy-2-succinylcyclohexa-2,4-diene-1-carboxylate; Menaquinol; all-trans-Polyprenyl diphosphate; 4-Hydroxy-3-polyprenylbenzoate; Vitamin K1 epoxide; Spirodilactone; Geranylhydroquinone; 2-Phytyl-1,4-naphthoquinone; delta-Tocopherol; beta-Tocopherol; alpha-Tocotrienol; beta-Tocotrienol; gamma-Tocotrienol; delta-Tocotrienol; 1,4-Dihydroxy-2-naphthoyl-CoA; 2-Methyl-6-phytylquinol; 2,3-Dimethyl-5-phytylquinol; 2-Succinyl-5-enolpyruvyl-6-hydroxy-3-cyclohexene-1-carboxylate; Plastoquinol-9; Futalosine; Dehypoxanthine futalosine; Cyclic dehypoxanthine futalosine; 1,4-Dihydroxy-6-naphthoate; Shikonin; 2-Polyprenyl-6-hydroxyphenol; 2-Polyprenyl-6-methoxyphenol; 3,4-Dihydroxy-5-polyprenylbenzoate; 3-Methoxy-4-hydroxy-5-polyprenylbenzoate; 2-Polyprenyl-3-methyl-6-methoxy-1,4-benzoquinone; 2-Polyprenyl-3-methyl-5-hydroxy-6-methoxy-1,4-benzoquinone; 2-Methyl-6-solanyl-1,4-benzoquinol; Geranyl-hydroxybenzoate; 3''-Hydroxy-geranylhydroquinone; Deoxyshikonin; Dihydroechinofuran; Dihydroshikonofuran; Demethylmenaquinol; 2-Methoxy-6-all-trans-polyprenyl-1,4-benzoquinol; 5-Methoxy-2-methyl-3-(all-trans-polyprenyl)benzene-1,4-diol; 2,3-Epoxymenaquinone; 6-Geranylgeranyl-2-methylbenzene-1,4-diol; 6-Geranylgeranyl-2,3-dimethylbenzene-1,4-diol; 3-[(1-Carboxyvinyl)oxy]benzoate; 6-Amino-6-deoxyfutalosine; Demethylphylloquinol; 3-Demethylubiquinol; 2-Carboxy-1,4-naphthoquinone

This pathway is Ubiquinone and other terpenoid-quinone biosynthesis - Paenarthrobacter sp. GOM3.
KEGG pathway pago00130
Class: Metabolism > Metabolism of cofactors and vitamins

Ubiquinone (UQ), also called coenzyme Q, and plastoquinone (PQ) are electron carriers in oxidative phosphorylation and photosynthesis, respectively. The quinoid nucleus of ubiquinone is derived from the shikimate pathway; 4-hydroxybenzoate is directly formed from chorismate in bacteria, while it can be formed from either chorismate or tyrosine in yeast. The following biosynthesis of terpenoid moiety involves reactions of prenylation, decarboxylation, and three hydroxylations alternating with three methylations. The order of these reactions are somewhat different between bacteria and yeast. Phylloquinone (vitamin K1), menaquinone (vitamin K2), and tocopherol (vitamin E) are fat-soluble vitamins. Phylloquinone is a compound present in all photosynthetic plants serving as a cofactor for photosystem I-mediated electron transport. Menaquinone is an obligatory component of the electron-transfer pathway in bacteria.

Related pathways:
Oxidative phosphorylation; Phenylalanine, tyrosine and tryptophan biosynthesis; Terpenoid backbone biosynthesis
